CMP-3-deoxy-D-manno-octulosonate biosynthesis in Nitratireductor basaltis

Class: Nucleotide-sugar biosynthesis. Proteins placed by automatic annotation (unreviewed entries).

Sub-pathway: CMP-3-deoxy-D-manno-octulosonate from 3-deoxy-D-manno-octulosonate and CTP
Step 1 of 1: 3-deoxy-manno-octulosonate cytidylyltransferase (EC 2.7.7.38). Genes: kdsB (EL18_02392, A0A084UEF8)
  3-deoxy-alpha-D-manno-oct-2-ulosonate + CTP = CMP-3-deoxy-beta-D-manno-octulosonate + diphosphate [RHEA:23448]
